Pathway: Alanine, aspartate and glutamate metabolism - Coccidioides immitis
KEGG pathway cim00250
Organism: Coccidioides immitis (Eukaryotes > Fungi > Ascomycetes > Eurotiomycetes)
The steps and any description are KEGG's general ones. This genome's genes are matched to them by orthology.
Class: Metabolism > Amino acid metabolism

GABA (gamma-Aminobutyrate) shunt (module M00027, complete in this genome)
1) L-Glutamate => 4-Aminobutanoate. L-Glutamate <=> 4-Aminobutanoate + CO2 (R00261, EC 4.1.1.15). Catalysed by glutamate decarboxylase: CIMG_03802, CIMG_02821, CIMG_10020.
2) 4-Aminobutanoate <=> Succinate semialdehyde. 4-Aminobutanoate + 2-Oxoglutarate <=> Succinate semialdehyde + L-Glutamate (R01648, EC 2.6.1.19). Catalysed by 4-aminobutyrate aminotransferase / (S)-3-amino-2-methylpropionate transaminase: CIMG_05995.
3) Succinate semialdehyde => Succinate. Succinate semialdehyde + NAD+ + H2O <=> Succinate + NADH + H+ (R00713, EC 1.2.1.16). Catalysed by succinate-semialdehyde dehydrogenase / glutarate-semialdehyde dehydrogenase: CIMG_04649, CIMG_08822. Alternatively: Succinate semialdehyde + NADP+ + H2O <=> Succinate + NADPH + H+ (R00714, EC 1.2.1.16, 1.2.1.79). Catalysed by succinate-semialdehyde dehydrogenase / glutarate-semialdehyde dehydrogenase: CIMG_04649, CIMG_08822.

Further reactions
  L-Glutamate <=> Ammonia + 2-Oxoglutarate. L-Glutamate + NAD+ + H2O <=> 2-Oxoglutarate + Ammonia + NADH + H+ (R00243, EC 1.4.1.2). Catalysed by glutamate dehydrogenase: CIMG_00981.
  L-Glutamine + 2-Oxoglutarate => L-Glutamate. 2 L-Glutamate + NAD+ <=> L-Glutamine + 2-Oxoglutarate + NADH + H+ (R00093, EC 1.4.1.14). Catalysed by glutamate synthase (NADH): CIMG_02486.
  L-Glutamate <=> Ammonia + 2-Oxoglutarate. L-Glutamate + NADP+ + H2O <=> 2-Oxoglutarate + Ammonia + NADPH + H+ (R00248, EC 1.4.1.4). Catalysed by glutamate dehydrogenase (NADP+): CIMG04095 (CIMG_13766).
  L-Glutamate => L-Glutamine. ATP + L-Glutamate + Ammonia <=> ADP + Orthophosphate + L-Glutamine (R00253, EC 6.3.1.2). Catalysed by glutamine synthetase: CIMG_10075, CIMG_09122.
  L-Glutamine => Ammonia + L-Glutamate. L-Glutamine + H2O <=> L-Glutamate + Ammonia (R00256, EC 6.3.5.5). Catalysed by carbamoyl-phosphate synthase large subunit: CIMG_02226; carbamoyl-phosphate synthase small subunit: CIMG_06058; carbamoyl-phosphate synthase / aspartate carbamoyltransferase: CIMG_09796.
  L-Glutamine => Carbamoyl phosphate. 2 ATP + L-Glutamine + HCO3- + H2O <=> 2 ADP + Orthophosphate + L-Glutamate + Carbamoyl phosphate (R00575, EC 6.3.5.5). Catalysed by carbamoyl-phosphate synthase large subunit: CIMG_02226; carbamoyl-phosphate synthase small subunit: CIMG_06058; carbamoyl-phosphate synthase / aspartate carbamoyltransferase: CIMG_09796.
  2-Oxoglutaramate => 2-Oxoglutarate. 2-Oxoglutaramate + H2O <=> 2-Oxoglutarate + Ammonia (R00269, EC 3.5.1.3). Catalysed by omega-amidase: CIMG01655 (CIMG_12766).
  L-Glutamine => D-Glucosamine 6-phosphate. L-Glutamine + D-Fructose 6-phosphate <=> L-Glutamate + D-Glucosamine 6-phosphate (R00768, EC 2.6.1.16). Catalysed by glutamine---fructose-6-phosphate transaminase (isomerizing): CIMG_07258.
  L-Glutamine => 5-Phosphoribosylamine. 5-Phosphoribosylamine + Diphosphate + L-Glutamate <=> L-Glutamine + 5-Phospho-alpha-D-ribose 1-diphosphate + H2O (R01072, EC 2.4.2.14). Catalysed by amidophosphoribosyltransferase: CIMG_10140.
  (S)-1-Pyrroline-5-carboxylate <=> L-Glutamate. (S)-1-Pyrroline-5-carboxylate + NAD+ + 2 H2O <=> L-Glutamate + NADH + H+ (R00707, EC 1.2.1.88). Catalysed by 1-pyrroline-5-carboxylate dehydrogenase: CIMG_06927.
  (S)-1-Pyrroline-5-carboxylate <=> L-Glutamate. (S)-1-Pyrroline-5-carboxylate + NADP+ + 2 H2O <=> L-Glutamate + NADPH + H+ (R00708, EC 1.2.1.88). Catalysed by 1-pyrroline-5-carboxylate dehydrogenase: CIMG_06927.
  L-Alanine <=> Pyruvate. L-Alanine + 2-Oxoglutarate <=> Pyruvate + L-Glutamate (R00258, EC 2.6.1.2). Catalysed by alanine transaminase: CIMG_01266.
  L-Alanine => Pyruvate. L-Alanine + Glyoxylate <=> Pyruvate + Glycine (R00369, EC 2.6.1.44). Catalysed by alanine-glyoxylate transaminase / serine-glyoxylate transaminase / serine-pyruvate transaminase: CIMG_07122.
  2-Oxosuccinamate => Oxaloacetate. 2-Oxosuccinamate + H2O <=> Oxaloacetate + Ammonia (R00348, EC 3.5.1.3). Catalysed by omega-amidase: CIMG01655.
  L-Aspartate <=> Oxaloacetate. L-Aspartate + 2-Oxoglutarate <=> Oxaloacetate + L-Glutamate (R00355, EC 2.6.1.1). Catalysed by aspartate aminotransferase, cytoplasmic: CIMG_07862, CIMG_01096; aspartate aminotransferase, mitochondrial: CIMG_01452.
  L-Asparagine => L-Aspartate. L-Asparagine + H2O <=> L-Aspartate + Ammonia (R00485, EC 3.5.1.1). Catalysed by L-asparaginase: CIMG_01175.
  L-Aspartate <=> L-Asparagine. ATP + L-Aspartate + L-Glutamine + H2O <=> AMP + Diphosphate + L-Asparagine + L-Glutamate (R00578, EC 6.3.5.4). Catalysed by asparagine synthase (glutamine-hydrolysing): CIMG_04121.
  L-Aspartate => N6-(1,2-Dicarboxyethyl)-AMP. GTP + IMP + L-Aspartate <=> GDP + Orthophosphate + N6-(1,2-Dicarboxyethyl)-AMP (R01135, EC 6.3.4.4). Catalysed by adenylosuccinate synthase: CIMG_03337.
  N6-(1,2-Dicarboxyethyl)-AMP => Fumarate. N6-(1,2-Dicarboxyethyl)-AMP <=> Fumarate + AMP (R01083, EC 4.3.2.2). Catalysed by adenylosuccinate lyase: CIMG_04195.
  L-Aspartate => N-Carbamoyl-L-aspartate. Carbamoyl phosphate + L-Aspartate <=> Orthophosphate + N-Carbamoyl-L-aspartate (R01397, EC 2.1.3.2). Catalysed by carbamoyl-phosphate synthase / aspartate carbamoyltransferase: CIMG_09796.
  L-Aspartate => N-(L-Arginino)succinate. ATP + L-Citrulline + L-Aspartate <=> AMP + Diphosphate + N-(L-Arginino)succinate (R01954, EC 6.3.4.5). Catalysed by argininosuccinate synthase: CIMG_03406.
  N-(L-Arginino)succinate => Fumarate. N-(L-Arginino)succinate <=> Fumarate + L-Arginine (R01086, EC 4.3.2.1). Catalysed by argininosuccinate lyase: CIMG_01371.

Compounds on the reference map, across all species
Ammonia; Pyruvate; L-Glutamate; 2-Oxoglutarate; Oxaloacetate; L-Alanine; Succinate; L-Aspartate; L-Glutamine; Fumarate; L-Asparagine; Citrate; Carbamoyl phosphate; Succinate semialdehyde; 4-Aminobutanoate; D-Glucosamine 6-phosphate; D-Aspartate; N-Carbamoyl-L-aspartate; 2-Oxoglutaramate; N-Acetyl-L-aspartate; 2-Oxosuccinamate; 5-Phosphoribosylamine; N-(L-Arginino)succinate; N6-(1,2-Dicarboxyethyl)-AMP; (S)-1-Pyrroline-5-carboxylate; N-Acetylaspartylglutamate; beta-Citryl-L-glutamate; N-Acetylaspartylglutamylglutamate

Modules complete in this genome
  GABA (gamma-Aminobutyrate) shunt (M00027)

Related pathways
  Glycolysis / Gluconeogenesis; Citrate cycle (TCA cycle); Arginine biosynthesis; Purine metabolism; Pyrimidine metabolism; Glycine, serine and threonine metabolism; Monobactam biosynthesis; Lysine biosynthesis; Arginine and proline metabolism; Histidine metabolism; beta-Alanine metabolism; Cyanoamino acid metabolism; D-Amino acid metabolism; Glutathione metabolism; Amino sugar and nucleotide sugar metabolism; Pyruvate metabolism; Glyoxylate and dicarboxylate metabolism; Butanoate metabolism; C5-Branched dibasic acid metabolism; Nicotinate and nicotinamide metabolism; Pantothenate and CoA biosynthesis; Porphyrin metabolism; Nitrogen metabolism
